Gut microbiome atlas model msp_0693: Peptidoglycan biosynthesis
Organism: unclassified Lachnoclostridium (metagenomic species pangenome msp_0693)
8 reactions.
The model file names no subsystems; reactions are grouped by the subsystem or pathway that their identifiers have in BiGG, VMH, KEGG or MetaCyc, so a group may be only a fragment of its pathway.

1. UDP-N-acetylmuramoyl-L-alanyl-D-glutamyl-L-lysine:alanyl-D-alanine, EC 6.3.2.10
   ATP + Ala-Ala + UDP-N-acetylmuramoyl-L-alanyl-D-glutamyl-L-lysine → ADP + Phosphate + H+ + UDP-N-acetylmuramoyl-L-alanyl-D-glutamyl-L-lysyl-D-alanyl-D-alanine  (cytosol)

2. UDP-N-acetylmuramoyl-L-alanyl-D-glutamyl-L-lysine:alanyl-D-alanine, EC 6.3.2.10
   ATP + Ala-Ala + UDP-N-acetylmuramoyl-L-alanyl-gamma-D-glutamyl-L-lysine → ADP + Phosphate + H+ + UDPMurAc(oyl-L-Ala-D-gamma-Glu-L-Lys-D-Ala-D-Ala)  (cytosol)

3. UDPMurAc(oyl-L-Ala-D-gamma-Glu-L-Lys-D-Ala-D-Ala):undecaprenyl-, EC 2.7.8.13
   Undecaprenylphosphate + UDPMurAc(oyl-L-Ala-D-gamma-Glu-L-Lys-D-Ala-D-Ala) ⇌ UMP + MurAc(oyl-L-Ala-D-gamma-Glu-L-Lys-D-Ala-D-Ala)-diphospho- undecaprenol  (cytosol)

4. UDPMurAc(oyl-L-Ala-D-gamma-Glu-L-Lys-D-Ala-D-Ala):undecaprenyl-, EC 2.7.8.13
   Undecaprenylphosphate + UDP-N-acetylmuramoyl-L-alanyl-D-glutamyl-6-carboxy-L-lysyl-D-alanyl- D-alanine ⇌ UMP + Undecaprenyl-diphospho-N-acetylmuramoyl-L-alanyl-D-glutamyl-meso-2-6-diaminopimeloyl-D-alanyl-D-alanine  (cytosol)

5. UDP-N-acetylglucosamine-N-acetylmuramyl-(pentapeptide)pyrophosphoryl-undecaprenol N-acetylglucosamine transferase, EC 2.4.1.227
   UDP-N-acetylglucosamine + Undecaprenyl-diphospho-N-acetylmuramoyl-L-alanyl-D-glutamyl-meso-2-6-diaminopimeloyl-D-alanyl-D-alanine ⇌ UDP + Undecaprenyl-diphospho-N-acetylmuramoyl--N-acetylglucosamine-L-ala-D-glu-meso-2-6-diaminopimeloyl-D-ala-D-ala  (cytosol)

6. UDP-N-acetylglucosamine-N-acetylmuramyl-(pentapeptide)pyrophosphoryl-undecaprenol N-acetylglucosamine transferase, EC 2.4.1.227
   UDP-N-acetylglucosamine + MurAc(oyl-L-Ala-D-gamma-Glu-L-Lys-D-Ala-D-Ala)-diphospho- undecaprenol ⇌ UDP + Undecaprenyl-diphospho-N-acetylmuramoyl-(N-acetylglucosamine)-L-alanyl-gamma-D-glutamyl-L-lysyl-D-alanyl-D-alanine  (cytosol)

7. Undecaprenyl-diphospho-N-acetylmuramoyl-(N-acetylglucosamine)-, EC 6.3.1.2
   ATP + NH3 + Undecaprenyl-diphospho-N-acetylmuramoyl-(N-acetylglucosamine)-L-alanyl-gamma-D-glutamyl-L-lysyl-D-alanyl-D-alanine → ADP + Phosphate + H+ + Undecaprenyl-diphospho-N-acetylmuramoyl-(N-acetylglucosamine)-L-alanyl-D-isoglutaminyl-L-lysyl-D-alanyl-D-alanine  (cytosol)

8. Undecaprenyl-diphosphate phosphohydrolase, EC 3.6.1.27
   H2O + Bactoprenyl diphosphate → Phosphate + H+ + Undecaprenylphosphate  (cytosol)